Clusters of the STRING functional association network
Organism: Strongylocentrotus purpuratus

EMC complex, and Protein carboxylation: W4XDM3_STRPU, W4XF18_STRPU, W4XFA6_STRPU, W4XFN3_STRPU, W4XFN4_STRPU, W4XHE7_STRPU, W4XNA9_STRPU, W4XYD7_STRPU, W4Y2V1_STRPU, W4YD28_STRPU, W4YD53_STRPU, W4YHS0_STRPU, W4YSA8_STRPU, W4YUX5_STRPU, W4YX12_STRPU, W4Z0A4_STRPU, W4Z251_STRPU, W4Z6S1_STRPU, W4Z817_STRPU, W4ZE11_STRPU
EMC complex: W4XDM3_STRPU, W4XF18_STRPU, W4XFA6_STRPU, W4XFN4_STRPU, W4XHE7_STRPU, W4YD53_STRPU, W4YHS0_STRPU, W4YX12_STRPU, W4Z0A4_STRPU, W4Z251_STRPU
Protein insertion into ER membrane by stop-transfer membrane-anchor sequence: W4XFA6_STRPU, W4XHE7_STRPU, W4YHS0_STRPU, W4YX12_STRPU, W4Z251_STRPU
Protein carboxylation, and Tumour-associated protein: W4XNA9_STRPU, W4XYD7_STRPU, W4YD28_STRPU, W4YUX5_STRPU, W4Z817_STRPU, W4ZE11_STRPU
Mixed, incl. Glycosyl hydrolases family 31 , and tRNA-splicing ligase complex: W4XCF5_STRPU, W4XCN4_STRPU, W4XCR5_STRPU, W4XFQ1_STRPU, W4XHX1_STRPU, W4XKD2_STRPU, W4XMI1_STRPU, W4XML0_STRPU, W4XQG7_STRPU, W4XTK8_STRPU, W4XU07_STRPU, W4XX28_STRPU, W4XYX1_STRPU, W4XZE1_STRPU, W4XZE2_STRPU, W4Y1Q0_STRPU, W4Y2L1_STRPU, W4Y2R2_STRPU, W4Y537_STRPU, W4Y808_STRPU, W4YEL4_STRPU, W4YG64_STRPU, W4YKA3_STRPU, W4YMN8_STRPU, W4YN97_STRPU, W4YPD4_STRPU, W4YPD5_STRPU, W4YPG8_STRPU, W4YQ78_STRPU, W4YSW2_STRPU, W4YSZ0_STRPU, W4YUK9_STRPU, W4Z457_STRPU, W4Z4W3_STRPU, W4Z5W6_STRPU, W4Z6A2_STRPU, W4ZA28_STRPU, W4ZE83_STRPU, W4ZF86_STRPU, W4ZHI8_STRPU, W4ZJ11_STRPU, W4ZKW8_STRPU
Glycosyl hydrolases family 31: W4XCN4_STRPU, W4XFQ1_STRPU, W4XKD2_STRPU, W4XU07_STRPU, W4XX28_STRPU, W4XZE1_STRPU, W4XZE2_STRPU, W4Y2R2_STRPU, W4Y537_STRPU, W4Y808_STRPU, W4YMN8_STRPU, W4YN97_STRPU, W4YPD5_STRPU, W4YPG8_STRPU, W4YQ78_STRPU, W4YSZ0_STRPU, W4Z457_STRPU, W4Z4W3_STRPU, W4ZE83_STRPU, W4ZF86_STRPU, W4ZHI8_STRPU, W4ZKW8_STRPU
Glycosyl hydrolases family 31: W4XCN4_STRPU, W4XFQ1_STRPU, W4XKD2_STRPU, W4XX28_STRPU, W4XZE2_STRPU, W4Y2R2_STRPU, W4Y537_STRPU, W4YPD5_STRPU, W4YPG8_STRPU, W4YQ78_STRPU, W4YSZ0_STRPU, W4Z457_STRPU, W4Z4W3_STRPU, W4ZE83_STRPU, W4ZF86_STRPU, W4ZHI8_STRPU, W4ZKW8_STRPU
Glycosyl hydrolases family 31: W4XKD2_STRPU, W4XX28_STRPU, W4Y2R2_STRPU, W4Y537_STRPU, W4YPG8_STRPU, W4YQ78_STRPU, W4YSZ0_STRPU, W4Z457_STRPU, W4ZE83_STRPU, W4ZF86_STRPU
Glucosidase II complex, and Glucosidase II beta subunit-like protein: W4XX28_STRPU, W4Y2R2_STRPU, W4YQ78_STRPU, W4YSZ0_STRPU, W4ZE83_STRPU
Glucosidase II complex, and Glucosidase II beta subunit-like protein: W4XKD2_STRPU, W4Y537_STRPU, W4YPG8_STRPU, W4Z457_STRPU, W4ZF86_STRPU
Mixed, incl. tRNA-splicing ligase complex, and D-xylose 1-dehydrogenase (NADP+) activity: W4XCF5_STRPU, W4XCR5_STRPU, W4XHX1_STRPU, W4XMI1_STRPU, W4XML0_STRPU, W4XQG7_STRPU, W4XTK8_STRPU, W4XYX1_STRPU, W4Y2L1_STRPU, W4YEL4_STRPU, W4YKA3_STRPU, W4YSW2_STRPU, W4YUK9_STRPU, W4Z5W6_STRPU, W4Z6A2_STRPU, W4ZA28_STRPU
tRNA-splicing ligase complex, and Protein of unknown function (DUF917): W4XCR5_STRPU, W4XHX1_STRPU, W4XMI1_STRPU, W4XML0_STRPU, W4XQG7_STRPU, W4Y2L1_STRPU, W4YSW2_STRPU, W4YUK9_STRPU, W4Z5W6_STRPU, W4ZA28_STRPU
tRNA-splicing ligase complex: W4XHX1_STRPU, W4XMI1_STRPU, W4XML0_STRPU, W4Z5W6_STRPU, W4ZA28_STRPU
D-xylose 1-dehydrogenase (NADP+) activity, and Linear amide C-N hydrolases, choloylglycine hydrolase family: W4XCF5_STRPU, W4XTK8_STRPU, W4XYX1_STRPU, W4YEL4_STRPU, W4YKA3_STRPU, W4Z6A2_STRPU
Signaling by ALK, and Protein tyrosine phosphatase activity: W4XAD5_STRPU, W4XCK3_STRPU, W4XE48_STRPU, W4XGZ0_STRPU, W4XH89_STRPU, W4XKR7_STRPU, W4XLN0_STRPU, W4XW16_STRPU, W4Y3A5_STRPU, W4Y4Z6_STRPU, W4Y6W9_STRPU, W4YDH0_STRPU, W4YI18_STRPU, W4YJF6_STRPU, W4YLD4_STRPU, W4YMB3_STRPU, W4YPG6_STRPU, W4YQJ1_STRPU, W4YU84_STRPU, W4YVY8_STRPU, W4YW19_STRPU, W4YX60_STRPU, W4Z1J9_STRPU, W4Z3B9_STRPU, W4Z6Y1_STRPU, W4Z936_STRPU, W4ZIW5_STRPU
Signaling by ALK, and Protein tyrosine phosphatase activity: W4XAD5_STRPU, W4XCK3_STRPU, W4XE48_STRPU, W4XH89_STRPU, W4XKR7_STRPU, W4XLN0_STRPU, W4XW16_STRPU, W4Y4Z6_STRPU, W4Y6W9_STRPU, W4YDH0_STRPU, W4YJF6_STRPU, W4YMB3_STRPU, W4YPG6_STRPU, W4YU84_STRPU, W4YVY8_STRPU, W4YW19_STRPU, W4YX60_STRPU, W4Z1J9_STRPU, W4Z6Y1_STRPU, W4Z936_STRPU, W4ZIW5_STRPU
Mixed, incl. Signaling by ALK, and Glycine rich protein: W4XCK3_STRPU, W4XH89_STRPU, W4XKR7_STRPU, W4XLN0_STRPU, W4XW16_STRPU, W4Y6W9_STRPU, W4YDH0_STRPU, W4YJF6_STRPU, W4YMB3_STRPU, W4YPG6_STRPU, W4YU84_STRPU, W4YW19_STRPU, W4YX60_STRPU, W4Z1J9_STRPU, W4Z6Y1_STRPU, W4ZIW5_STRPU
Mixed, incl. Signaling by ALK, and Glycine rich protein: W4XCK3_STRPU, W4XH89_STRPU, W4XW16_STRPU, W4YDH0_STRPU, W4YJF6_STRPU, W4YPG6_STRPU, W4YU84_STRPU, W4YW19_STRPU, W4YX60_STRPU, W4Z1J9_STRPU, W4Z6Y1_STRPU
Signaling by ALK, and Signaling by EGFR: W4XCK3_STRPU, W4XH89_STRPU, W4XW16_STRPU, W4Z1J9_STRPU, W4Z6Y1_STRPU
Tricarboxylic acid cycle, and e3 binding domain: W4XA42_STRPU, W4XAJ5_STRPU, W4XDE7_STRPU, W4XFG0_STRPU, W4XHD7_STRPU, W4XHN5_STRPU, W4XIU0_STRPU, W4XM12_STRPU, W4XP66_STRPU, W4XPH8_STRPU, W4XQZ8_STRPU, W4XRK5_STRPU, W4XTE8_STRPU, W4XVB9_STRPU, W4XXA7_STRPU, W4XZU8_STRPU, W4XZX0_STRPU, W4Y0G0_STRPU, W4Y6H9_STRPU, W4Y826_STRPU, W4Y8A6_STRPU, W4Y9G1_STRPU, W4YAB0_STRPU, W4YBG3_STRPU, W4YE86_STRPU, W4YEB3_STRPU, W4YF40_STRPU, W4YHM9_STRPU, W4YJL7_STRPU, W4YNY5_STRPU, W4YPS0_STRPU, W4YPV5_STRPU, W4YQN0_STRPU, W4YRG8_STRPU, W4YS38_STRPU, W4YS57_STRPU, W4YTF8_STRPU, W4YUZ6_STRPU, W4YW08_STRPU, W4YY35_STRPU, W4Z1J3_STRPU, W4Z1Z1_STRPU, W4Z3V7_STRPU, W4Z3Z1_STRPU, W4Z523_STRPU, W4Z562_STRPU, W4Z7I3_STRPU, W4ZAJ3_STRPU, W4ZB68_STRPU, W4ZBT0_STRPU, W4ZDI7_STRPU, W4ZDQ3_STRPU, W4ZEX1_STRPU, W4ZHP8_STRPU, W4ZJI6_STRPU, W4ZKK7_STRPU
Tricarboxylic acid cycle, and e3 binding domain: W4XA42_STRPU, W4XAJ5_STRPU, W4XFG0_STRPU, W4XIU0_STRPU, W4XM12_STRPU, W4XP66_STRPU, W4XPH8_STRPU, W4XQZ8_STRPU, W4XTE8_STRPU, W4XVB9_STRPU, W4XXA7_STRPU, W4XZU8_STRPU, W4Y0G0_STRPU, W4Y6H9_STRPU, W4Y826_STRPU, W4Y8A6_STRPU, W4Y9G1_STRPU, W4YBG3_STRPU, W4YF40_STRPU, W4YJL7_STRPU, W4YPS0_STRPU, W4YPV5_STRPU, W4YRG8_STRPU, W4YTF8_STRPU, W4YUZ6_STRPU, W4YW08_STRPU, W4YY35_STRPU, W4Z1J3_STRPU, W4Z1Z1_STRPU, W4Z3V7_STRPU, W4Z3Z1_STRPU, W4Z562_STRPU, W4Z7I3_STRPU, W4ZB68_STRPU, W4ZDQ3_STRPU, W4ZEX1_STRPU, W4ZHP8_STRPU, W4ZJI6_STRPU, W4ZKK7_STRPU
Tricarboxylic acid cycle: W4XA42_STRPU, W4XFG0_STRPU, W4XM12_STRPU, W4XP66_STRPU, W4XPH8_STRPU, W4XQZ8_STRPU, W4XXA7_STRPU, W4Y0G0_STRPU, W4Y6H9_STRPU, W4Y826_STRPU, W4YBG3_STRPU, W4YPS0_STRPU, W4YRG8_STRPU, W4YW08_STRPU, W4Z1Z1_STRPU, W4Z7I3_STRPU, W4ZB68_STRPU, W4ZDQ3_STRPU, W4ZEX1_STRPU, W4ZHP8_STRPU
Mixed, incl. Glyoxylate cycle, and Citrate dehydratase activity: W4XA42_STRPU, W4XM12_STRPU, W4XP66_STRPU, W4XPH8_STRPU, W4XQZ8_STRPU, W4XXA7_STRPU, W4Y6H9_STRPU, W4Y826_STRPU, W4YRG8_STRPU, W4Z7I3_STRPU, W4ZEX1_STRPU, W4ZHP8_STRPU
Malate synthase, and Citrate dehydratase activity: W4XM12_STRPU, W4XPH8_STRPU, W4XXA7_STRPU, W4Y6H9_STRPU, W4Z7I3_STRPU
Isocitrate/isopropylmalate dehydrogenase: W4XA42_STRPU, W4XP66_STRPU, W4XQZ8_STRPU, W4Y826_STRPU, W4ZHP8_STRPU
Mixed, incl. Histone H3-K36 methylation, and Histone methyltransferase activity (H4-K20 specific): W4XMF7_STRPU, W4XZV8_STRPU, W4Y042_STRPU, W4Y7N6_STRPU, W4YCL8_STRPU, W4YHS5_STRPU, W4YLB8_STRPU, W4Z4M8_STRPU, W4Z966_STRPU, W4ZBF3_STRPU
Fumarate reductase complex: W4Y0G0_STRPU, W4YPS0_STRPU, W4Z1Z1_STRPU, W4ZB68_STRPU, W4ZDQ3_STRPU
Histone H3-K36 methylation, and Histone H3-K79 methylation: W4XMF7_STRPU, W4Y7N6_STRPU, W4YHS5_STRPU, W4Z966_STRPU, W4ZBF3_STRPU
Regulation of pyruvate dehydrogenase (PDH) complex, and Dihydrolipoyl dehydrogenase complex: W4XAJ5_STRPU, W4XIU0_STRPU, W4XVB9_STRPU, W4XZU8_STRPU, W4Y8A6_STRPU, W4Y9G1_STRPU, W4YF40_STRPU, W4YJL7_STRPU, W4YUZ6_STRPU, W4YY35_STRPU, W4Z1J3_STRPU, W4Z3V7_STRPU, W4Z3Z1_STRPU, W4ZJI6_STRPU, W4ZKK7_STRPU
Oxoglutarate dehydrogenase complex, and Pyruvate dehydrogenase complex: W4XIU0_STRPU, W4YF40_STRPU, W4YJL7_STRPU, W4YY35_STRPU, W4Z3V7_STRPU, W4ZJI6_STRPU
Regulation of pyruvate dehydrogenase (PDH) complex: W4XAJ5_STRPU, W4XVB9_STRPU, W4Y9G1_STRPU, W4Z1J3_STRPU, W4ZKK7_STRPU
Malate metabolic process, and Aspartate metabolic process: W4XDE7_STRPU, W4XHN5_STRPU, W4XRK5_STRPU, W4XZX0_STRPU, W4YAB0_STRPU, W4YE86_STRPU, W4YEB3_STRPU, W4YHM9_STRPU, W4YNY5_STRPU, W4YQN0_STRPU, W4YS38_STRPU, W4YS57_STRPU, W4Z523_STRPU, W4ZBT0_STRPU, W4ZDI7_STRPU
Aspartate catabolic process, and Malate dehydrogenase activity: W4XDE7_STRPU, W4XZX0_STRPU, W4YHM9_STRPU, W4YNY5_STRPU, W4YQN0_STRPU, W4Z523_STRPU
Lactate/malate dehydrogenase, NAD binding domain, and Fumarase C-terminus: W4XRK5_STRPU, W4YAB0_STRPU, W4YS38_STRPU, W4ZBT0_STRPU, W4ZDI7_STRPU
ATP citrate synthase activity, and D-amino-acid oxidase activity: W4XC44_STRPU, W4XCM3_STRPU, W4XM18_STRPU, W4YLI2_STRPU, W4ZCP7_STRPU
Glycolysis, and Pentose phosphate pathway: W4X9R7_STRPU, W4XAU4_STRPU, W4XB85_STRPU, W4XCI0_STRPU, W4XEK3_STRPU, W4XEL7_STRPU, W4XGH6_STRPU, W4XGY2_STRPU, W4XLD5_STRPU, W4XLD9_STRPU, W4XSZ6_STRPU, W4XTQ7_STRPU, W4XTW8_STRPU, W4XU30_STRPU, W4XU92_STRPU, W4XUQ0_STRPU, W4XZ65_STRPU, W4Y0G3_STRPU, W4Y3U0_STRPU, W4Y5X1_STRPU, W4YA14_STRPU, W4YAP7_STRPU, W4YAR9_STRPU, W4YDI9_STRPU, W4YDJ0_STRPU, W4YFN3_STRPU, W4YG20_STRPU, W4YGH1_STRPU, W4YJV2_STRPU, W4YJV3_STRPU, W4YKR3_STRPU, W4YKV1_STRPU, W4YKX5_STRPU, W4YL19_STRPU, W4YQ84_STRPU, W4YSW8_STRPU, W4YU83_STRPU, W4YUK7_STRPU, W4YYE8_STRPU, W4YYN4_STRPU, W4YYZ5_STRPU, W4YZP4_STRPU, W4YZU4_STRPU, W4Z2L5_STRPU, W4Z2Y1_STRPU, W4Z642_STRPU, W4Z6B8_STRPU, W4Z773_STRPU, W4Z8A7_STRPU, W4Z8U9_STRPU, W4ZAM1_STRPU, W4ZC13_STRPU, W4ZF60_STRPU, W4ZFU0_STRPU, W4ZGG7_STRPU, W4ZGH4_STRPU, W4ZHA1_STRPU, W4ZJP6_STRPU, W4ZJU6_STRPU
Glycolysis, and Pentose phosphate pathway: W4X9R7_STRPU, W4XAU4_STRPU, W4XB85_STRPU, W4XCI0_STRPU, W4XEK3_STRPU, W4XEL7_STRPU, W4XGH6_STRPU, W4XGY2_STRPU, W4XLD5_STRPU, W4XLD9_STRPU, W4XSZ6_STRPU, W4XTQ7_STRPU, W4XTW8_STRPU, W4XU30_STRPU, W4XU92_STRPU, W4XUQ0_STRPU, W4Y0G3_STRPU, W4Y3U0_STRPU, W4Y5X1_STRPU, W4YAP7_STRPU, W4YAR9_STRPU, W4YDI9_STRPU, W4YDJ0_STRPU, W4YFN3_STRPU, W4YG20_STRPU, W4YJV3_STRPU, W4YKR3_STRPU, W4YKV1_STRPU, W4YKX5_STRPU, W4YL19_STRPU, W4YQ84_STRPU, W4YSW8_STRPU, W4YYN4_STRPU, W4YYZ5_STRPU, W4YZP4_STRPU, W4YZU4_STRPU, W4Z2Y1_STRPU, W4Z642_STRPU, W4Z6B8_STRPU, W4Z773_STRPU, W4Z8A7_STRPU, W4ZAM1_STRPU, W4ZF60_STRPU, W4ZFU0_STRPU, W4ZGG7_STRPU, W4ZGH4_STRPU, W4ZHA1_STRPU, W4ZJP6_STRPU, W4ZJU6_STRPU
Glycolytic process, and Sugar-phosphatase activity: W4XAU4_STRPU, W4XB85_STRPU, W4XEK3_STRPU, W4XEL7_STRPU, W4XLD9_STRPU, W4XTQ7_STRPU, W4XTW8_STRPU, W4XU92_STRPU, W4XUQ0_STRPU, W4Y3U0_STRPU, W4Y5X1_STRPU, W4YAP7_STRPU, W4YAR9_STRPU, W4YDI9_STRPU, W4YDJ0_STRPU, W4YFN3_STRPU, W4YJV3_STRPU, W4YKR3_STRPU, W4YL19_STRPU, W4YYN4_STRPU, W4YYZ5_STRPU, W4YZP4_STRPU, W4Z642_STRPU, W4ZAM1_STRPU, W4ZFU0_STRPU, W4ZGH4_STRPU, W4ZHA1_STRPU, W4ZJP6_STRPU
Glycolysis, and Sugar-phosphatase activity: W4XAU4_STRPU, W4XEK3_STRPU, W4XEL7_STRPU, W4XLD9_STRPU, W4XTQ7_STRPU, W4XUQ0_STRPU, W4Y3U0_STRPU, W4Y5X1_STRPU, W4YAP7_STRPU, W4YAR9_STRPU, W4YDI9_STRPU, W4YDJ0_STRPU, W4YFN3_STRPU, W4YJV3_STRPU, W4YKR3_STRPU, W4YZP4_STRPU, W4Z642_STRPU, W4ZAM1_STRPU, W4ZFU0_STRPU, W4ZGH4_STRPU, W4ZHA1_STRPU, W4ZJP6_STRPU
Fructose 1,6-bisphosphate metabolic process, and Gluconeogenesis: W4XAU4_STRPU, W4XEK3_STRPU, W4XEL7_STRPU, W4XTQ7_STRPU, W4XUQ0_STRPU, W4Y5X1_STRPU, W4YAP7_STRPU, W4YAR9_STRPU, W4YDI9_STRPU, W4YFN3_STRPU, W4YJV3_STRPU, W4YKR3_STRPU, W4Z642_STRPU, W4ZGH4_STRPU, W4ZHA1_STRPU, W4ZJP6_STRPU
